Siroheme biosynthesis in Muriicola jejuensis

Class: Porphyrin-containing compound metabolism. Proteins placed by automatic annotation (unreviewed entries).

Sub-pathway: sirohydrochlorin from precorrin-2
Step 1 of 1: precorrin-2 dehydrogenase (EC 1.3.1.76). Genes: GWK09_02585 (A0A6P0U813)
  precorrin-2 + NAD(+) = sirohydrochlorin + NADH + 2 H(+) [RHEA:15613]
